Riboflavin metabolism - Bacillus licheniformis ATCC 14580
KEGG pathway bli00740
Organism: Bacillus licheniformis ATCC 14580 (Prokaryotes > Bacteria > Bacilli > Bacillus)
Derived from the reference map by orthology, which does not show that the pathway is active here.
Class: Metabolism > Metabolism of cofactors and vitamins

Riboflavin biosynthesis, plants and bacteria, GTP => riboflavin/FMN/FAD (module M00125, complete in this genome)
1. GTP => 2,5-Diamino-6-(5-phospho-D-ribosylamino)pyrimidin-4(3H)-one. GTP + 4 H2O <=> Formate + 2,5-Diamino-6-(5-phospho-D-ribosylamino)pyrimidin-4(3H)-one + 2 Orthophosphate (R00425, EC 3.5.4.25). Catalysed by 3,4-dihydroxy 2-butanone 4-phosphate synthase / GTP cyclohydrolase II: ribA (BL01889).
2. 2,5-Diamino-6-(5-phospho-D-ribosylamino)pyrimidin-4(3H)-one => 5-Amino-6-(5'-phosphoribosylamino)uracil. 2,5-Diamino-6-(5-phospho-D-ribosylamino)pyrimidin-4(3H)-one + H2O <=> 5-Amino-6-(5'-phosphoribosylamino)uracil + Ammonia (R03459, EC 3.5.4.26). Catalysed by diaminohydroxyphosphoribosylaminopyrimidine deaminase / 5-amino-6-(5-phosphoribosylamino)uracil reductase: ribD (BL01891).
3. 5-Amino-6-(5'-phosphoribosylamino)uracil => 5-Amino-6-(5'-phospho-D-ribitylamino)uracil. 5-Amino-6-(5'-phospho-D-ribitylamino)uracil + NADP+ <=> 5-Amino-6-(5'-phosphoribosylamino)uracil + NADPH + H+ (R03458, EC 1.1.1.193). Catalysed by diaminohydroxyphosphoribosylaminopyrimidine deaminase / 5-amino-6-(5-phosphoribosylamino)uracil reductase: ribD.
4. 5-Amino-6-(5'-phospho-D-ribitylamino)uracil => 5-Amino-6-(1-D-ribitylamino)uracil. 5-Amino-6-(5'-phospho-D-ribitylamino)uracil + H2O <=> 5-Amino-6-(1-D-ribitylamino)uracil + Orthophosphate (R07280, EC 3.1.3.104). Catalysed by 5-amino-6-(5-phospho-D-ribitylamino)uracil phosphatase: yitU (BL03254), ywtE (BL02437), ycsE (BL05029).
5. New starting compound: D-Ribulose 5-phosphate => L-3,4-Dihydroxybutan-2-one 4-phosphate. D-Ribulose 5-phosphate <=> L-3,4-Dihydroxybutan-2-one 4-phosphate + Formate (R07281, EC 4.1.99.12). Catalysed by 3,4-dihydroxy 2-butanone 4-phosphate synthase / GTP cyclohydrolase II: ribA.
6. 5-Amino-6-(1-D-ribitylamino)uracil + L-3,4-Dihydroxybutan-2-one 4-phosphate => 6,7-Dimethyl-8-(D-ribityl)lumazine. 5-Amino-6-(1-D-ribitylamino)uracil + L-3,4-Dihydroxybutan-2-one 4-phosphate <=> 6,7-Dimethyl-8-(D-ribityl)lumazine + 2 H2O + Orthophosphate (R04457, EC 2.5.1.78). Catalysed by 6,7-dimethyl-8-ribityllumazine synthase: ribH (BL01888).
7. 6,7-Dimethyl-8-(D-ribityl)lumazine => Riboflavin. 2 6,7-Dimethyl-8-(D-ribityl)lumazine <=> Riboflavin + 5-Amino-6-(1-D-ribitylamino)uracil (R00066, EC 2.5.1.9). Catalysed by riboflavin synthase: ribE (BL01890).
8. Riboflavin => FMN. ATP + Riboflavin <=> ADP + FMN (R00549, EC 2.7.1.26). Catalysed by riboflavin kinase / FMN adenylyltransferase: ribC (BL01220).
9. FMN => FAD. ATP + FMN <=> Diphosphate + FAD (R00161, EC 2.7.7.2). Catalysed by riboflavin kinase / FMN adenylyltransferase: ribC.

Further reactions
  FMN => Reduced FMN. Reduced FMN + NAD+ <=> FMN + NADH + H+ (R05705, EC 1.5.1.39). Catalysed by FMN reductase [NAD(P)H]: nfrA2 (BL01854).
  Dimethylallyl phosphate + Reduced FMN => Prenylated FMNH2. Dimethylallyl phosphate + Reduced FMN <=> Prenylated FMNH2 + Orthophosphate (R11225, EC 2.5.1.129). Catalysed by flavin prenyltransferase: yclB (BL01740).
  FMN => Reduced FMN. Reduced FMN + NADP+ <=> FMN + NADPH + H+ (R05706, EC 1.5.1.38, 1.5.1.39). Catalysed by FMN reductase (NADPH): nfrA1 (BL03887); FMN reductase [NAD(P)H]: nfrA2.
  Dimethylallyl diphosphate => Dimethylallyl phosphate. Dimethylallyl diphosphate + H2O <=> Dimethylallyl phosphate + Orthophosphate (R12896, EC 3.6.1.-). Catalysed by ADP-ribose diphosphatase: nudF (BL05253).
  Prenol => Dimethylallyl phosphate. Prenol + ATP <=> Dimethylallyl phosphate + ADP (R12897, EC 2.7.1.-). Catalysed by hydroxyethylthiazole kinase: thiM (BL03865).

Compounds on the reference map, across all species
FAD; GTP; FMN; D-Ribulose 5-phosphate; Dimethylallyl diphosphate; Riboflavin; Ribitol; Reduced riboflavin; 5-Amino-6-(5'-phosphoribosylamino)uracil; 2,5-Diamino-6-(5-phospho-D-ribosylamino)pyrimidin-4(3H)-one; FADH2; Prenol; Lumichrome; Reduced FMN; Dimethylbenzimidazole; 6,7-Dimethyl-8-(D-ribityl)lumazine; 5-Amino-6-(5'-phospho-D-ribitylamino)uracil; 5-Amino-6-(1-D-ribitylamino)uracil; 7-Hydroxy-6-methyl-8-ribityllumazine; L-3,4-Dihydroxybutan-2-one 4-phosphate; 2-Amino-5-formylamino-6-(5-phospho-D-ribosylamino)pyrimidin-4(3H)-one; 2,5-Diamino-6-(5-phospho-D-ribitylamino)pyrimidin-4(3H)-one; Dimethylallyl phosphate; Prenylated FMNH2

Modules complete in this genome
  Riboflavin biosynthesis, plants and bacteria, GTP => riboflavin/FMN/FAD (M00125)

Related pathways
  Pentose phosphate pathway; Pentose and glucuronate interconversions; Purine metabolism; Porphyrin metabolism; Terpenoid backbone biosynthesis
